Organism: Olea europaea var. sylvestris

Inferred computationally, by protein orthology, from the curated rice pathway; names of forms and residue numbers follow that pathway's proteins.

Steps (the source gives no order; links and order are inferred where one step's product is used by another):

(1) Recruitment of DNA2 endonuclease
Reaction: Processive complex:Okazaki fragment:Flap:RPA heterotrimer + OE9A095590 → Processive complex:Okazaki fragment:Flap:RPA heterotrimer:DNA2
Takes place in: nucleoplasm
Where:
  Processive complex:Okazaki fragment:Flap:RPA heterotrimer = complex of Processive complex:Okazaki fragment:Flap, RPA-C
  Processive complex:Okazaki fragment:Flap = complex of Processive complex:Okazaki fragment, Flap
  Processive complex:Okazaki fragment = complex of Processive complex, Okazaki fragment
  Processive complex = complex of DNA polymerase delta tetramer, RNA primer:DNA primer:origin duplex:PCNA homotrimer
  DNA polymerase delta tetramer = complex of OE9A074007, OE9A016672, OE9A111506, Homologues of POLD4
  Homologues of POLD4 = any of OE9A030402, OE9A008283
  RNA primer:DNA primer:origin duplex:PCNA homotrimer = complex of RNA primer:origin duplex:DNA primer, PCNA homotrimer
  RNA primer:origin duplex:DNA primer = complex of DNA primer, RNA primer:origin duplex:DNA polymerase alpha:primase complex
  RNA primer:origin duplex:DNA polymerase alpha:primase complex = complex of RNA primer, origin of replication, DNA polymerase alpha:primase
  DNA polymerase alpha:primase = complex of Homologues of POLA1, OE9A085895, OE9A082939, Ghost homologue of POLA4
  Homologues of POLA1 = any of OE9A117569, OE9A032912
  PCNA homotrimer = complex of 3 OE9A064184
  RPA-C = complex of OE9A058100, Ghost homologue of RPA1C, Ghost homologue of RPA2C
  Processive complex:Okazaki fragment:Flap:RPA heterotrimer:DNA2 = complex of Processive complex:Okazaki fragment:Flap:RPA heterotrimer, OE9A095590
Next: step 2

(2) Removal of RNA primer and dissociation of RPA and DNA2
Reaction: Processive complex:Okazaki fragment:Flap:RPA heterotrimer:DNA2 → Processive complex:Okazaki fragment:Remaining flap + RPA-C + OE9A095590 + AMP + CMP + GMP + UMP
Takes place in: nucleoplasm
Where:
  Processive complex:Okazaki fragment:Remaining flap = complex of Okazaki fragment, Remaining Flap, origin of replication, PCNA homotrimer, DNA polymerase delta tetramer
  CMP = cytidine 5'-monophosphate(2-)
  GMP = guanosine 5'-monophosphate(2-)
  UMP = uridine 5'-monophosphate(2-)
Next: step 1, step 3

(3) Removal of remaining Flap
Reaction: Processive complex:Okazaki fragment:Remaining flap → Processive complex:nicked DNA from adjacent Okazaki fragments
Takes place in: nucleoplasm
Catalysed by: Homologues of FEN1A, 5'-flap endonuclease activity
Where:
  Processive complex:nicked DNA from adjacent Okazaki fragments = complex of origin of replication, PCNA homotrimer, DNA polymerase delta tetramer, Okazaki fragment minus Flap
  Homologues of FEN1A = any of OE9A081675, OE9A107658

(4) Joining of adjacent Okazaki fragments
Reaction: Okazaki fragment → ligated okazaki fragment
Takes place in: nucleoplasm
Catalysed by: Homologues of LIG1, DNA ligase activity (EC 6.5.1)
Where:
  Homologues of LIG1 = any of OE9A051562, OE9A117723

Participating genes (16): OE9A008283, OE9A016672, OE9A030402, OE9A032912, OE9A051562, OE9A058100, OE9A064184, OE9A074007, OE9A081675, OE9A082939, OE9A085895, OE9A095590, OE9A107658, OE9A111506, OE9A117569, OE9A117723

Pathway: Maturation
Plant Reactome R-OES-9675782

Part of: Synthesis of DNA